Organism: Chlamydomonas reinhardtii
Source: MapMan bin assignment (MapMan 3, JGI v5.5)

Lightreaction (1):
CHLRE_06g306350v5

Carbon concentrating mechanism (1):
- CHLRE_04g222750v5 (uncharacterized protein)

MapMan bin: transport > metabolite transporters at the mitochondrial membrane;PS
Parent bin: transport
Child terms with annotated genes: transport > metabolite transporters at the mitochondrial membrane;PS > lightreaction (1); transport > metabolite transporters at the mitochondrial membrane;PS > carbon concentrating mechanism (1)
